EMBL GEMs Roseovarius indicus B108: Cell Envelope Biosynthesis
Organism: Roseovarius indicus B108
114 reactions and 57 genes.
The model file names no subsystems; reactions are grouped by the subsystem or pathway that their identifiers have in BiGG, VMH, KEGG or MetaCyc, so a group may be only a fragment of its pathway.

reaction | equation | compartment | EC | gene rule | PMID
3-oxoacyl-[acyl-carrier-protein] reductase (n-C4:0) | Acetoacetyl-ACP + H+ + NADPH <=> (3R)-3-Hydroxyacyl-[acyl-carrier protein] + NADP+ | cytosol | 1.1.1.100 | phbB [WP_057812739_1] or WP_057814355.1 or fabG [WP_057817137_1] or RIdsm_RS20140 [WP_057817931_1] or fabG [WP_057819294_1] or RIdsm_RS04600 [WP_057819592_1] | -
3-hydroxyacyl-[acyl-carrier-protein] dehydratase (n-C4:0) | (3R)-3-Hydroxyacyl-[acyl-carrier protein] => But-2-enoyl-[acyl-carrier protein] + H2O | cytosol | 4.2.1.58 | fabA [WP_057814119_1] or fabZ [WP_057815521_1] | -
Enoyl-[acyl-carrier-protein] reductase (NADH) (n-C4:0) | But-2-enoyl-[acyl-carrier protein] + H+ + NADH => Butyryl-ACP (n-C4:0ACP) + NAD+ | cytosol | 2.3.1.- | RIdsm_RS05910 [WP_057814440_1] or fabI [WP_057816653_1] | -
3-oxoacyl-[acyl-carrier-protein] synthase (n-C6:0) | Butyryl-ACP (n-C4:0ACP) + H+ + Malonyl-[acyl-carrier protein] => 3-Oxohexanoyl-[acyl-carrier protein] + Acyl carrier protein + CO2 | cytosol | 2.3.1.86 | fabB [WP_057814114_1] or RIdsm_RS13970 [WP_057815254_1] or RIdsm_RS15010 [WP_057816000_1] or fabF [WP_057819290_1] | -
3-oxoacyl-[acyl-carrier-protein] reductase (n-C6:0) | 3-Oxohexanoyl-[acyl-carrier protein] + H+ + NADPH <=> (R)-3-Hydroxyhexanoyl-[acyl-carrier protein] + NADP+ | cytosol | 2.3.1.86 | phbB [WP_057812739_1] or WP_057814355.1 or fabG [WP_057817137_1] or RIdsm_RS20140 [WP_057817931_1] or fabG [WP_057819294_1] or RIdsm_RS04600 [WP_057819592_1] | -
3-hydroxyacyl-[acyl-carrier-protein] dehydratase (n-C6:0) | (R)-3-Hydroxyhexanoyl-[acyl-carrier protein] => H2O + Trans-Hex-2-enoyl-[acyl-carrier protein] | cytosol | 4.2.1.59 | fabA [WP_057814119_1] or fabZ [WP_057815521_1] | -
Enoyl-[acyl-carrier-protein] reductase (NADH) (n-C6:0) | H+ + NADH + Trans-Hex-2-enoyl-[acyl-carrier protein] => Hexanoyl-ACP (n-C6:0ACP) + NAD+ | cytosol | 2.3.1.- | RIdsm_RS05910 [WP_057814440_1] or fabI [WP_057816653_1] | -
3-oxoacyl-[acyl-carrier-protein] synthase (n-C8:0) | H+ + Hexanoyl-ACP (n-C6:0ACP) + Malonyl-[acyl-carrier protein] => 3-Oxooctanoyl-[acyl-carrier protein] + Acyl carrier protein + CO2 | cytosol | 2.3.1.86 | fabB [WP_057814114_1] or RIdsm_RS13970 [WP_057815254_1] or RIdsm_RS15010 [WP_057816000_1] or fabF [WP_057819290_1] | -
3-oxoacyl-[acyl-carrier-protein] reductase (n-C8:0) | 3-Oxooctanoyl-[acyl-carrier protein] + H+ + NADPH <=> (R)-3-Hydroxyoctanoyl-[acyl-carrier protein] + NADP+ | cytosol | 2.3.1.86 | phbB [WP_057812739_1] or WP_057814355.1 or fabG [WP_057817137_1] or RIdsm_RS20140 [WP_057817931_1] or fabG [WP_057819294_1] or RIdsm_RS04600 [WP_057819592_1] | -
3-hydroxyacyl-[acyl-carrier-protein] dehydratase (n-C8:0) | (R)-3-Hydroxyoctanoyl-[acyl-carrier protein] => H2O + Trans-Oct-2-enoyl-[acyl-carrier protein] | cytosol | 4.2.1.59 | fabA [WP_057814119_1] or fabZ [WP_057815521_1] | -
Enoyl-[acyl-carrier-protein] reductase (NADH) (n-C8:0) | H+ + NADH + Trans-Oct-2-enoyl-[acyl-carrier protein] => NAD+ + Octanoyl-ACP (n-C8:0ACP) | cytosol | 2.3.1.- | RIdsm_RS05910 [WP_057814440_1] or fabI [WP_057816653_1] | -
3-oxoacyl-[acyl-carrier-protein] synthase (n-C10:0) | H+ + Malonyl-[acyl-carrier protein] + Octanoyl-ACP (n-C8:0ACP) => 3-Oxodecanoyl-[acyl-carrier protein] + Acyl carrier protein + CO2 | cytosol | 2.3.1.86 | fabB [WP_057814114_1] or RIdsm_RS13970 [WP_057815254_1] or RIdsm_RS15010 [WP_057816000_1] or fabF [WP_057819290_1] | -
3-oxoacyl-[acyl-carrier-protein] reductase (n-C10:0) | 3-Oxodecanoyl-[acyl-carrier protein] + H+ + NADPH <=> (R)-3-Hydroxydecanoyl-[acyl-carrier protein] + NADP+ | cytosol | 2.3.1.86 | phbB [WP_057812739_1] or WP_057814355.1 or fabG [WP_057817137_1] or RIdsm_RS20140 [WP_057817931_1] or fabG [WP_057819294_1] or RIdsm_RS04600 [WP_057819592_1] | -
3-hydroxyacyl-[acyl-carrier-protein] dehydratase (n-C10:0) | (R)-3-Hydroxydecanoyl-[acyl-carrier protein] => H2O + Trans-Dec-2-enoyl-[acyl-carrier protein] | cytosol | 4.2.1.59 | fabA [WP_057814119_1] or fabZ [WP_057815521_1] | -
Enoyl-[acyl-carrier-protein] reductase (NADH) (n-C10:0) | H+ + NADH + Trans-Dec-2-enoyl-[acyl-carrier protein] => Decanoyl-ACP (n-C10:0ACP) + NAD+ | cytosol | 2.3.1.- | RIdsm_RS05910 [WP_057814440_1] or fabI [WP_057816653_1] | -
3-oxoacyl-[acyl-carrier-protein] synthase (n-C12:0) | Decanoyl-ACP (n-C10:0ACP) + H+ + Malonyl-[acyl-carrier protein] => 3-Oxododecanoyl-[acyl-carrier protein] + Acyl carrier protein + CO2 | cytosol | 2.3.1.86 | fabB [WP_057814114_1] or RIdsm_RS13970 [WP_057815254_1] or RIdsm_RS15010 [WP_057816000_1] or fabF [WP_057819290_1] | -
3-oxoacyl-[acyl-carrier-protein] reductase (n-C12:0) | 3-Oxododecanoyl-[acyl-carrier protein] + H+ + NADPH <=> (R)-3-Hydroxydodecanoyl-[acyl-carrier protein] + NADP+ | cytosol | 2.3.1.86 | phbB [WP_057812739_1] or WP_057814355.1 or fabG [WP_057817137_1] or RIdsm_RS20140 [WP_057817931_1] or fabG [WP_057819294_1] or RIdsm_RS04600 [WP_057819592_1] | -
3-hydroxyacyl-[acyl-carrier-protein] dehydratase (n-C12:0) | (R)-3-Hydroxydodecanoyl-[acyl-carrier protein] => H2O + Trans-Dodec-2-enoyl-[acyl-carrier protein] | cytosol | 4.2.1.59 | fabA [WP_057814119_1] or fabZ [WP_057815521_1] | -
Enoyl-[acyl-carrier-protein] reductase (NADH) (n-C12:0) | H+ + NADH + Trans-Dodec-2-enoyl-[acyl-carrier protein] => Dodecanoyl-ACP (n-C12:0ACP) + NAD+ | cytosol | 2.3.1.- | RIdsm_RS05910 [WP_057814440_1] or fabI [WP_057816653_1] | -
3-oxoacyl-[acyl-carrier-protein] synthase (n-C14:0) | Dodecanoyl-ACP (n-C12:0ACP) + H+ + Malonyl-[acyl-carrier protein] => 3-Oxotetradecanoyl-[acyl-carrier protein] + Acyl carrier protein + CO2 | cytosol | 2.3.1.86 | fabB [WP_057814114_1] or RIdsm_RS13970 [WP_057815254_1] or RIdsm_RS15010 [WP_057816000_1] or fabF [WP_057819290_1] | -
3-oxoacyl-[acyl-carrier-protein] reductase (n-C14:0) | 3-Oxotetradecanoyl-[acyl-carrier protein] + H+ + NADPH <=> (R)-3-Hydroxytetradecanoyl-[acyl-carrier protein] + NADP+ | cytosol | 2.3.1.86 | phbB [WP_057812739_1] or WP_057814355.1 or fabG [WP_057817137_1] or RIdsm_RS20140 [WP_057817931_1] or fabG [WP_057819294_1] or RIdsm_RS04600 [WP_057819592_1] | -
3-hydroxyacyl-[acyl-carrier-protein] dehydratase (n-C14:0) | (R)-3-Hydroxytetradecanoyl-[acyl-carrier protein] => H2O + Trans-Tetradec-2-enoyl-[acyl-carrier protein] | cytosol | 4.2.1.59 | fabA [WP_057814119_1] or fabZ [WP_057815521_1] | -
Enoyl-[acyl-carrier-protein] reductase (NADH) (n-C14:0) | H+ + NADH + Trans-Tetradec-2-enoyl-[acyl-carrier protein] => Myristoyl-ACP (n-C14:0ACP) + NAD+ | cytosol | 2.3.1.- | RIdsm_RS05910 [WP_057814440_1] or fabI [WP_057816653_1] | -
3-oxoacyl-[acyl-carrier-protein] synthase (n-C16:0) | H+ + Malonyl-[acyl-carrier protein] + Myristoyl-ACP (n-C14:0ACP) => 3-Oxohexadecanoyl-[acyl-carrier protein] + Acyl carrier protein + CO2 | cytosol | 2.3.1.86 | fabB [WP_057814114_1] or RIdsm_RS13970 [WP_057815254_1] or RIdsm_RS15010 [WP_057816000_1] or fabF [WP_057819290_1] | -
3-oxoacyl-[acyl-carrier-protein] reductase (n-C16:0) | 3-Oxohexadecanoyl-[acyl-carrier protein] + H+ + NADPH <=> R-3-hydroxypalmitoyl-[acyl-carrier protein] + NADP+ | cytosol | 2.3.1.86 | phbB [WP_057812739_1] or WP_057814355.1 or fabG [WP_057817137_1] or RIdsm_RS20140 [WP_057817931_1] or fabG [WP_057819294_1] or RIdsm_RS04600 [WP_057819592_1] | -
3-hydroxyacyl-[acyl-carrier-protein] dehydratase (n-C16:0) | R-3-hydroxypalmitoyl-[acyl-carrier protein] => H2O + Trans-Hexadec-2-enoyl-[acyl-carrier protein] | cytosol | 4.2.1.59 | fabA [WP_057814119_1] or fabZ [WP_057815521_1] | -
Enoyl-[acyl-carrier-protein] reductase (NADH) (n-C16:0) | H+ + NADH + Trans-Hexadec-2-enoyl-[acyl-carrier protein] => NAD+ + Palmitoyl-ACP (n-C16:0ACP) | cytosol | 1.3.1.9 | RIdsm_RS05910 [WP_057814440_1] or fabI [WP_057816653_1] | -
3-oxoacyl-[acyl-carrier-protein] synthase (n-C18:0) | H+ + Malonyl-[acyl-carrier protein] + Palmitoyl-ACP (n-C16:0ACP) => 3-Oxooctadecanoyl-[acyl-carrier protein] + Acyl carrier protein + CO2 | cytosol | 2.3.1.41 | fabB [WP_057814114_1] or RIdsm_RS13970 [WP_057815254_1] or RIdsm_RS15010 [WP_057816000_1] or fabF [WP_057819290_1] | -
3-oxoacyl-[acyl-carrier-protein] reductase (n-C18:0) | 3-Oxooctadecanoyl-[acyl-carrier protein] + H+ + NADPH <=> (R)-3-Hydroxyoctadecanoyl-[acyl-carrier protein] + NADP+ | cytosol | 1.1.1.100 | phbB [WP_057812739_1] or WP_057814355.1 or fabG [WP_057817137_1] or RIdsm_RS20140 [WP_057817931_1] or fabG [WP_057819294_1] or RIdsm_RS04600 [WP_057819592_1] | -
3-hydroxyacyl-[acyl-carrier-protein] dehydratase (n-C18:0) | (R)-3-Hydroxyoctadecanoyl-[acyl-carrier protein] => H2O + Trans-octadec-2-enoyl-[acyl-carrier protein] | cytosol | 4.2.1.61 | fabA [WP_057814119_1] or fabZ [WP_057815521_1] | -
Enoyl-[acyl-carrier-protein] reductase (NADH) (n-C18:0) | H+ + NADH + Trans-octadec-2-enoyl-[acyl-carrier protein] => NAD+ + Octadecanoyl-ACP (n-C18:0ACP) | cytosol | 1.3.1.9 | RIdsm_RS05910 [WP_057814440_1] or fabI [WP_057816653_1] | -
Enoyl-[acyl-carrier-protein] reductase (NADPH) (n-C18:0) | H+ + NADPH + Trans-octadec-2-enoyl-[acyl-carrier protein] => NADP+ + Octadecanoyl-ACP (n-C18:0ACP) | cytosol | 1.3.1.10 | RIdsm_RS08365 [WP_057814113_1] or fabI [WP_057816653_1] | -
Acyl-[acyl-carrier-protein] synthetase (n-C14:0) | Acyl carrier protein + ATP + Tetradecanoate (n-C14:0) => AMP + Myristoyl-ACP (n-C14:0ACP) + Diphosphate | cytosol | 6.2.1.20 | RIdsm_RS18770 [WP_057819075_1] or RIdsm_RS17985 [WP_057819936_1] | -
Acyl-[acyl-carrier-protein] synthetase  (n-C14:1) | Acyl carrier protein + ATP + Tetradecenoate (n-C14:1) => AMP + Diphosphate + Cis-tetradec-7-enoyl-[acyl-carrier protein] (n-C14:1) | cytosol | 6.2.1.20 | RIdsm_RS18770 [WP_057819075_1] or RIdsm_RS17985 [WP_057819936_1] | -
3-oxoacyl-[acyl-carrier-protein] synthase (n-C16:1) | H+ + Malonyl-[acyl-carrier protein] + Cis-tetradec-7-enoyl-[acyl-carrier protein] (n-C14:1) => 3-oxo-cis-palm-9-eoyl-[acyl-carrier protein] + Acyl carrier protein + CO2 | cytosol | 2.3.1.41 | fabB [WP_057814114_1] or RIdsm_RS13970 [WP_057815254_1] or RIdsm_RS15010 [WP_057816000_1] or fabF [WP_057819290_1] | -
3-oxoacyl-[acyl-carrier-protein] reductase (n-C16:1) | 3-oxo-cis-palm-9-eoyl-[acyl-carrier protein] + H+ + NADPH => (R)-3-hydroxy-cis-palm-9-eoyl-[acyl-carrier protein] + NADP+ | cytosol | 1.1.1.100 | phbB [WP_057812739_1] or WP_057814355.1 or fabG [WP_057817137_1] or RIdsm_RS20140 [WP_057817931_1] or fabG [WP_057819294_1] or RIdsm_RS04600 [WP_057819592_1] | -
3-hydroxyacyl-[acyl-carrier-protein] dehydratase (n-C16:1) | (R)-3-hydroxy-cis-palm-9-eoyl-[acyl-carrier protein] => H2O + Trans-3-cis-9-palmitoleoyl-[acyl-carrier protein] | cytosol | 4.2.1.61 | fabA [WP_057814119_1] or fabZ [WP_057815521_1] | -
Enoyl-[acyl-carrier-protein] reductase (NADH) (n-C16:1) | H+ + NADH + Trans-3-cis-9-palmitoleoyl-[acyl-carrier protein] => Cis-hexadec-9-enoyl-[acyl-carrier protein] (n-C16:1) + NAD+ | cytosol | 1.3.1.9 | RIdsm_RS05910 [WP_057814440_1] or fabI [WP_057816653_1] | -
3-oxoacyl-[acyl-carrier-protein] synthase (n-C18:1) | H+ + Cis-hexadec-9-enoyl-[acyl-carrier protein] (n-C16:1) + Malonyl-[acyl-carrier protein] => 3-oxo-cis-vacc-11-enoyl-[acyl-carrier protein] + Acyl carrier protein + CO2 | cytosol | 2.3.1.179 | fabB [WP_057814114_1] or RIdsm_RS13970 [WP_057815254_1] or RIdsm_RS15010 [WP_057816000_1] or fabF [WP_057819290_1] | -
3-oxoacyl-[acyl-carrier-protein] reductase (n-C18:1) | 3-oxo-cis-vacc-11-enoyl-[acyl-carrier protein] + H+ + NADPH => (R)-3-hydroxy-cis-vacc-11-enoyl-[acyl-carrier protein] + NADP+ | cytosol | 1.1.1.100 | phbB [WP_057812739_1] or WP_057814355.1 or fabG [WP_057817137_1] or RIdsm_RS20140 [WP_057817931_1] or fabG [WP_057819294_1] or RIdsm_RS04600 [WP_057819592_1] | -
3-hydroxyacyl-[acyl-carrier-protein] dehydratase (n-C18:1) | (R)-3-hydroxy-cis-vacc-11-enoyl-[acyl-carrier protein] => H2O + Trans-3-cis-11-vacceoyl-[acyl-carrier protein] | cytosol | 4.2.1.61 | fabA [WP_057814119_1] or fabZ [WP_057815521_1] | -
Enoyl-[acyl-carrier-protein] reductase (NADH) (n-C18:1) | H+ + NADH + Trans-3-cis-11-vacceoyl-[acyl-carrier protein] => NAD+ + Cis-octadec-11-enoyl-[acyl-carrier protein] (n-C18:1) | cytosol | 1.3.1.9 | RIdsm_RS05910 [WP_057814440_1] or fabI [WP_057816653_1] | -
Enoyl-[acyl-carrier-protein] reductase (NADPH) (n-C18:1) | H+ + NADPH + Trans-3-cis-11-vacceoyl-[acyl-carrier protein] => NADP+ + Cis-octadec-11-enoyl-[acyl-carrier protein] (n-C18:1) | cytosol | 1.3.1.10 | RIdsm_RS08365 [WP_057814113_1] or fabI [WP_057816653_1] | -
Acyl-[acyl-carrier-protein] synthetase  (n-C16:0) | Acyl carrier protein + ATP + Hexadecanoate (n-C16:0) => AMP + Palmitoyl-ACP (n-C16:0ACP) + Diphosphate | cytosol | 6.2.1.20 | RIdsm_RS18770 [WP_057819075_1] or RIdsm_RS17985 [WP_057819936_1] | -
Acyl-[acyl-carrier-protein] synthetase  (n-C16:1) | Acyl carrier protein + ATP + Hexadecenoate (n-C16:1) => AMP + Cis-hexadec-9-enoyl-[acyl-carrier protein] (n-C16:1) + Diphosphate | cytosol | - | RIdsm_RS18770 [WP_057819075_1] or RIdsm_RS17985 [WP_057819936_1] | -
Acyl-[acyl-carrier-protein] synthetase  (n-C18:1) | Acyl carrier protein + ATP + Octadecenoate (n-C18:1) => AMP + Cis-octadec-11-enoyl-[acyl-carrier protein] (n-C18:1) + Diphosphate | cytosol | - | RIdsm_RS18770 [WP_057819075_1] or RIdsm_RS17985 [WP_057819936_1] | -
Acyl-[acyl-carrier-protein] synthetase  (n-C18:0) | Acyl carrier protein + ATP + Octadecanoate (n-C18:0) => AMP + Octadecanoyl-ACP (n-C18:0ACP) + Diphosphate | cytosol | 6.2.1.20 | RIdsm_RS18770 [WP_057819075_1] or RIdsm_RS17985 [WP_057819936_1] | -
Acyl-[acyl-carrier-protein] synthetase  (n-C12:0) | Acyl carrier protein + ATP + Dodecanoate (n-C12:0) => AMP + Dodecanoyl-ACP (n-C12:0ACP) + Diphosphate | cytosol | 6.2.1. | RIdsm_RS18770 [WP_057819075_1] or RIdsm_RS17985 [WP_057819936_1] | -
Acyl-[acyl-carrier-protein] synthetase  (n-C10:0) | Acyl carrier protein + ATP + Decanoate (n-C10:0) => AMP + Decanoyl-ACP (n-C10:0ACP) + Diphosphate | cytosol | 6.2.1.20 | RIdsm_RS18770 [WP_057819075_1] or RIdsm_RS17985 [WP_057819936_1] | -
Acyl-[acyl-carrier-protein] synthetase  (n-C8:0) | Acyl carrier protein + ATP + Octanoate (n-C8:0) => AMP + Octanoyl-ACP (n-C8:0ACP) + Diphosphate | cytosol | 6.2.1. | RIdsm_RS18770 [WP_057819075_1] or RIdsm_RS17985 [WP_057819936_1] | -
Fatty-acyl-ACP hydrolase | H2O + Octanoyl-ACP (n-C8:0ACP) => Acyl carrier protein + H+ + Octanoate (n-C8:0) | cytosol | 3.1.2.21 | - | -
Enoyl-[acyl-carrier-protein] reductase (NADPH) (n-C16:1) | H+ + NADPH + Trans-3-cis-9-palmitoleoyl-[acyl-carrier protein] => Cis-hexadec-9-enoyl-[acyl-carrier protein] (n-C16:1) + NADP+ | cytosol | 1.3.1.10 | RIdsm_RS08365 [WP_057814113_1] or fabI [WP_057816653_1] | -
Enoyl-[acyl-carrier-protein] reductase (NADPH) (n-C16:0) | H+ + NADPH + Trans-Hexadec-2-enoyl-[acyl-carrier protein] => NADP+ + Palmitoyl-ACP (n-C16:0ACP) | cytosol | 1.3.1.10 | RIdsm_RS08365 [WP_057814113_1] or fabI [WP_057816653_1] | -
Enoyl-[acyl-carrier-protein] reductase (NADPH) (n-C14:0) | H+ + NADPH + Trans-Tetradec-2-enoyl-[acyl-carrier protein] => Myristoyl-ACP (n-C14:0ACP) + NADP+ | cytosol | 2.3.1.86 | RIdsm_RS08365 [WP_057814113_1] or fabI [WP_057816653_1] | -
Enoyl-[acyl-carrier-protein] reductase (NADPH) (n-C12:0) | H+ + NADPH + Trans-Dodec-2-enoyl-[acyl-carrier protein] => Dodecanoyl-ACP (n-C12:0ACP) + NADP+ | cytosol | 2.3.1.86 | RIdsm_RS08365 [WP_057814113_1] or fabI [WP_057816653_1] | -
Enoyl-[acyl-carrier-protein] reductase (NADPH) (n-C10:0) | H+ + NADPH + Trans-Dec-2-enoyl-[acyl-carrier protein] => Decanoyl-ACP (n-C10:0ACP) + NADP+ | cytosol | 2.3.1.86 | RIdsm_RS08365 [WP_057814113_1] or fabI [WP_057816653_1] | -
Trans-2-decenoyl-ACP isomerase | Trans-Dec-2-enoyl-[acyl-carrier protein] <=> Cis-dec-3-enoyl-[acyl-carrier protein] (n-C10:1) | cytosol | - | fabA [WP_057814119_1] or fabZ [WP_057815521_1] | -
3-oxoacyl-[acyl-carrier-protein] synthase (n-C12:1) | Cis-dec-3-enoyl-[acyl-carrier protein] (n-C10:1) + H+ + Malonyl-[acyl-carrier protein] => 3-oxo-cis-dodec-5-enoyl-[acyl-carrier protein] + Acyl carrier protein + CO2 | cytosol | 2.3.1.41 | fabB [WP_057814114_1] or RIdsm_RS13970 [WP_057815254_1] or RIdsm_RS15010 [WP_057816000_1] or fabF [WP_057819290_1] | -
3-oxoacyl-[acyl-carrier-protein] reductase (n-C12:1) | 3-oxo-cis-dodec-5-enoyl-[acyl-carrier protein] + H+ + NADPH => (R)-3-hydroxy-cis-dodec-5-enoyl-[acyl-carrier protein] + NADP+ | cytosol | 1.1.1.100 | phbB [WP_057812739_1] or WP_057814355.1 or fabG [WP_057817137_1] or RIdsm_RS20140 [WP_057817931_1] or fabG [WP_057819294_1] or RIdsm_RS04600 [WP_057819592_1] | -
3-hydroxyacyl-[acyl-carrier-protein] dehydratase (n-C12:1) | (R)-3-hydroxy-cis-dodec-5-enoyl-[acyl-carrier protein] => H2O + Trans-3-cis-5-dodecenoyl-[acyl-carrier protein] | cytosol | 4.2.1.61 | fabA [WP_057814119_1] or fabZ [WP_057815521_1] | -
Enoyl-[acyl-carrier-protein] reductase (NADH) (n-C12:1) | H+ + NADH + Trans-3-cis-5-dodecenoyl-[acyl-carrier protein] => Cis-dodec-5-enoyl-[acyl-carrier protein] (n-C12:1) + NAD+ | cytosol | 1.3.1.9 | RIdsm_RS05910 [WP_057814440_1] or fabI [WP_057816653_1] | -
3-oxoacyl-[acyl-carrier-protein] synthase (n-C14:1) | Cis-dodec-5-enoyl-[acyl-carrier protein] (n-C12:1) + H+ + Malonyl-[acyl-carrier protein] => 3-oxo-cis-myristol-7-eoyl-[acyl-carrier protein] + Acyl carrier protein + CO2 | cytosol | 2.3.1.41 | fabB [WP_057814114_1] or RIdsm_RS13970 [WP_057815254_1] or RIdsm_RS15010 [WP_057816000_1] or fabF [WP_057819290_1] | -
3-oxoacyl-[acyl-carrier-protein] reductase (n-C14:1) | 3-oxo-cis-myristol-7-eoyl-[acyl-carrier protein] + H+ + NADPH => (R)-3-hydroxy-cis-myristol-7-eoyl-[acyl-carrier protein] + NADP+ | cytosol | 1.1.1.100 | phbB [WP_057812739_1] or WP_057814355.1 or fabG [WP_057817137_1] or RIdsm_RS20140 [WP_057817931_1] or fabG [WP_057819294_1] or RIdsm_RS04600 [WP_057819592_1] | -
3-hydroxyacyl-[acyl-carrier-protein] dehydratase (n-C14:1) | (R)-3-hydroxy-cis-myristol-7-eoyl-[acyl-carrier protein] => H2O + Trans-3-cis-7-myristoleoyl-[acyl-carrier protein] | cytosol | 4.2.1.61 | fabA [WP_057814119_1] or fabZ [WP_057815521_1] | -
Enoyl-[acyl-carrier-protein] reductase (NADH) (n-C14:1) | H+ + NADH + Trans-3-cis-7-myristoleoyl-[acyl-carrier protein] => NAD+ + Cis-tetradec-7-enoyl-[acyl-carrier protein] (n-C14:1) | cytosol | 1.3.1.9 | RIdsm_RS05910 [WP_057814440_1] or fabI [WP_057816653_1] | -
Enoyl-[acyl-carrier-protein] reductase (NADPH) (n-C14:1) | H+ + NADPH + Trans-3-cis-7-myristoleoyl-[acyl-carrier protein] => NADP+ + Cis-tetradec-7-enoyl-[acyl-carrier protein] (n-C14:1) | cytosol | 1.3.1.10 | RIdsm_RS08365 [WP_057814113_1] or fabI [WP_057816653_1] | -
Enoyl-[acyl-carrier-protein] reductase (NADPH) (n-C12:1) | H+ + NADPH + Trans-3-cis-5-dodecenoyl-[acyl-carrier protein] => Cis-dodec-5-enoyl-[acyl-carrier protein] (n-C12:1) + NADP+ | cytosol | 1.3.1.10 | RIdsm_RS08365 [WP_057814113_1] or fabI [WP_057816653_1] | -
Enoyl-[acyl-carrier-protein] reductase (NADPH) (n-C8:0) | H+ + NADPH + Trans-Oct-2-enoyl-[acyl-carrier protein] => NADP+ + Octanoyl-ACP (n-C8:0ACP) | cytosol | 2.3.1.86 | RIdsm_RS08365 [WP_057814113_1] or fabI [WP_057816653_1] | -
Enoyl-[acyl-carrier-protein] reductase (NADPH) (n-C6:0) | H+ + NADPH + Trans-Hex-2-enoyl-[acyl-carrier protein] => Hexanoyl-ACP (n-C6:0ACP) + NADP+ | cytosol | 2.3.1.86 | RIdsm_RS08365 [WP_057814113_1] or fabI [WP_057816653_1] | -
Enoyl-[acyl-carrier-protein] reductase (NADPH) (n-C4:0) | But-2-enoyl-[acyl-carrier protein] + H+ + NADPH => Butyryl-ACP (n-C4:0ACP) + NADP+ | cytosol | 2.3.1.86 | RIdsm_RS08365 [WP_057814113_1] or fabI [WP_057816653_1] | -
D-alanine-D-alanine ligase (reversible) | 2 D-Alanine + ATP <=> ADP + D-Alanyl-D-alanine + H+ + Phosphate | cytosol | 6.3.2.4 | WP_074939697.1 | -
UDP-N-acetylmuramoyl-L-alanyl-D-glutamyl-meso-2,6-diaminopimeloyl-D-alanyl-D-alanine synthetase | D-Alanyl-D-alanine + ATP + UDP-N-acetylmuramoyl-L-alanyl-D-gamma-glutamyl-meso-2,6-diaminopimelate => ADP + H+ + Phosphate + UDP-N-acetylmuramoyl-L-alanyl-D-glutamyl-meso-2,6-diaminopimeloyl-D-alanyl-D-alanine | cytosol | 6.3.2.10 | RIdsm_RS16225 [WP_057818631_1] | -
Phospho-N-acetylmuramoyl-pentapeptide-transferase (meso-2,6-diaminopimelate) | Undecaprenyl phosphate + UDP-N-acetylmuramoyl-L-alanyl-D-glutamyl-meso-2,6-diaminopimeloyl-D-alanyl-D-alanine => Undecaprenyl-diphospho-N-acetylmuramoyl-L-alanyl-D-glutamyl-meso-2,6-diaminopimeloyl-D-alanyl-D-alanine + UMP | cytosol | 2.7.8.13 | mraY [WP_057818629_1] | -
UDP-N-acetylglucosamine-N-acetylmuramyl-(pentapeptide)pyrophosphoryl-undecaprenol N-acetylglucosamine transferase | UDP-N-acetyl-D-glucosamine + Undecaprenyl-diphospho-N-acetylmuramoyl-L-alanyl-D-glutamyl-meso-2,6-diaminopimeloyl-D-alanyl-D-alanine => H+ + Undecaprenyl-diphospho-N-acetylmuramoyl-(N-acetylglucosamine)-L-ala-D-glu-meso-2,6-diaminopimeloyl-D-ala-D-ala + UDP | cytosol | 2.4.1.227 | WP_074939694.1 | -
Fatty-acid-CoA ligase (decanoate transport via vectoral Co-A coupling) | ATP [cytosol] + CoA [cytosol] + Decanoate (n-C10:0) [periplasm] + H+ [periplasm] => AMP [cytosol] + Decanoyl-CoA (n-C10:0CoA) [cytosol] + H+ [cytosol] + Diphosphate [cytosol] | several | - | RIdsm_RS05935 [WP_057814450_1] or RIdsm_RS07395 [WP_057814977_1] or RIdsm_RS11595 [WP_057816523_1] or RIdsm_RS27655 [WP_057817244_1] or RIdsm_RS21130 [WP_057818398_1] or RIdsm_RS18985 [WP_057819158_1] or RIdsm_RS05490 [WP_057820006_1] or RIdsm_RS02810 [WP_057820882_1] or RIdsm_RS27785 [WP_057821774_1] | -
Fatty-acid-CoA thioesterase (decanoate) | Decanoyl-CoA (n-C10:0CoA) + H2O => CoA + Decanoate (n-C10:0) + H+ | cytosol | 3.1.2.2 | - | -
Fatty-acid-CoA ligase (dodecanoate transport via vectoral Co-A coupling) | ATP [cytosol] + CoA [cytosol] + Dodecanoate (n-C12:0) [periplasm] + H+ [periplasm] => AMP [cytosol] + Dodecanoyl-CoA (n-C12:0CoA) [cytosol] + H+ [cytosol] + Diphosphate [cytosol] | several | - | RIdsm_RS05935 [WP_057814450_1] or RIdsm_RS07395 [WP_057814977_1] or RIdsm_RS11595 [WP_057816523_1] or RIdsm_RS27655 [WP_057817244_1] or RIdsm_RS21130 [WP_057818398_1] or RIdsm_RS18985 [WP_057819158_1] or RIdsm_RS05490 [WP_057820006_1] or RIdsm_RS02810 [WP_057820882_1] or RIdsm_RS27785 [WP_057821774_1] | -
Fatty-acid-CoA ligase (tetradecanoate transport via vectoral Co-A coupling) | ATP [cytosol] + CoA [cytosol] + H+ [periplasm] + Tetradecanoate (n-C14:0) [periplasm] => AMP [cytosol] + H+ [cytosol] + Diphosphate [cytosol] + Tetradecanoyl-CoA (n-C14:0CoA) [cytosol] | several | - | RIdsm_RS05935 [WP_057814450_1] or RIdsm_RS07395 [WP_057814977_1] or RIdsm_RS11595 [WP_057816523_1] or RIdsm_RS27655 [WP_057817244_1] or RIdsm_RS21130 [WP_057818398_1] or RIdsm_RS18985 [WP_057819158_1] or RIdsm_RS05490 [WP_057820006_1] or RIdsm_RS02810 [WP_057820882_1] or RIdsm_RS27785 [WP_057821774_1] | -
Fatty-acid-CoA ligase (tetradecenoate transport via vectoral Co-A coupling) | ATP [cytosol] + CoA [cytosol] + H+ [periplasm] + Tetradecenoate (n-C14:1) [periplasm] => AMP [cytosol] + H+ [cytosol] + Diphosphate [cytosol] + Tetradecenoyl-CoA (n-C14:1CoA) [cytosol] | several | - | RIdsm_RS05935 [WP_057814450_1] or RIdsm_RS07395 [WP_057814977_1] or RIdsm_RS27655 [WP_057817244_1] or RIdsm_RS21130 [WP_057818398_1] or RIdsm_RS18985 [WP_057819158_1] or RIdsm_RS05490 [WP_057820006_1] or RIdsm_RS02810 [WP_057820882_1] or RIdsm_RS27785 [WP_057821774_1] | -
Fatty-acid-CoA ligase (hexadecanoate transport via vectoral Co-A coupling) | ATP [cytosol] + CoA [cytosol] + H+ [periplasm] + Hexadecanoate (n-C16:0) [periplasm] => AMP [cytosol] + H+ [cytosol] + Palmitoyl-CoA (n-C16:0CoA) [cytosol] + Diphosphate [cytosol] | several | - | RIdsm_RS05935 [WP_057814450_1] or RIdsm_RS07395 [WP_057814977_1] or RIdsm_RS11595 [WP_057816523_1] or RIdsm_RS27655 [WP_057817244_1] or RIdsm_RS21130 [WP_057818398_1] or RIdsm_RS18985 [WP_057819158_1] or RIdsm_RS05490 [WP_057820006_1] or RIdsm_RS02810 [WP_057820882_1] or RIdsm_RS27785 [WP_057821774_1] | -
Fatty-acid-CoA ligase (hexadecenoate transport via vectoral Co-A coupling) | ATP [cytosol] + CoA [cytosol] + H+ [periplasm] + Hexadecenoate (n-C16:1) [periplasm] => AMP [cytosol] + H+ [cytosol] + Hexadecenoyl-CoA (n-C16:1CoA) [cytosol] + Diphosphate [cytosol] | several | - | RIdsm_RS05935 [WP_057814450_1] or RIdsm_RS07395 [WP_057814977_1] or RIdsm_RS27655 [WP_057817244_1] or RIdsm_RS21130 [WP_057818398_1] or RIdsm_RS18985 [WP_057819158_1] or RIdsm_RS05490 [WP_057820006_1] or RIdsm_RS02810 [WP_057820882_1] or RIdsm_RS27785 [WP_057821774_1] | -
Fatty-acid-CoA ligase (octadecanoate transport via vectoral Co-A coupling) | ATP [cytosol] + CoA [cytosol] + H+ [periplasm] + Octadecanoate (n-C18:0) [periplasm] => AMP [cytosol] + H+ [cytosol] + Diphosphate [cytosol] + Stearoyl-CoA (n-C18:0CoA) [cytosol] | several | - | RIdsm_RS05935 [WP_057814450_1] or RIdsm_RS07395 [WP_057814977_1] or RIdsm_RS27655 [WP_057817244_1] or RIdsm_RS21130 [WP_057818398_1] or RIdsm_RS18985 [WP_057819158_1] or RIdsm_RS05490 [WP_057820006_1] or RIdsm_RS02810 [WP_057820882_1] or RIdsm_RS27785 [WP_057821774_1] | -
Fatty-acid-CoA ligase (octadecenoate transport via vectoral Co-A coupling) | ATP [cytosol] + CoA [cytosol] + H+ [periplasm] + Octadecenoate (n-C18:1) [periplasm] => AMP [cytosol] + H+ [cytosol] + Octadecenoyl-CoA (n-C18:1CoA) [cytosol] + Diphosphate [cytosol] | several | - | RIdsm_RS05935 [WP_057814450_1] or RIdsm_RS07395 [WP_057814977_1] or RIdsm_RS27655 [WP_057817244_1] or RIdsm_RS21130 [WP_057818398_1] or RIdsm_RS18985 [WP_057819158_1] or RIdsm_RS05490 [WP_057820006_1] or RIdsm_RS02810 [WP_057820882_1] or RIdsm_RS27785 [WP_057821774_1] | -
Fatty-acid-CoA ligase (hexanoate transport via vectoral Co-A coupling) | ATP [cytosol] + CoA [cytosol] + H+ [periplasm] + Hexanoate (n-C6:0) [periplasm] => AMP [cytosol] + H+ [cytosol] + Hexanoyl-CoA (n-C6:0CoA) [cytosol] + Diphosphate [cytosol] | several | - | RIdsm_RS05935 [WP_057814450_1] or RIdsm_RS07395 [WP_057814977_1] or RIdsm_RS11595 [WP_057816523_1] or RIdsm_RS27655 [WP_057817244_1] or RIdsm_RS21130 [WP_057818398_1] or RIdsm_RS18985 [WP_057819158_1] or RIdsm_RS05490 [WP_057820006_1] or RIdsm_RS02810 [WP_057820882_1] or RIdsm_RS27785 [WP_057821774_1] | -
Fatty-acid-CoA ligase (octanoate transport via vectoral Co-A coupling) | ATP [cytosol] + CoA [cytosol] + H+ [periplasm] + Octanoate (n-C8:0) [periplasm] => AMP [cytosol] + H+ [cytosol] + Octanoyl-CoA (n-C8:0CoA) [cytosol] + Diphosphate [cytosol] | several | - | RIdsm_RS05935 [WP_057814450_1] or RIdsm_RS07395 [WP_057814977_1] or RIdsm_RS11595 [WP_057816523_1] or RIdsm_RS27655 [WP_057817244_1] or RIdsm_RS21130 [WP_057818398_1] or RIdsm_RS18985 [WP_057819158_1] or RIdsm_RS05490 [WP_057820006_1] or RIdsm_RS02810 [WP_057820882_1] or RIdsm_RS27785 [WP_057821774_1] | -
Glucosamine-1-phosphate N-acetyltransferase | Acetyl-CoA + D-Glucosamine 1-phosphate => N-Acetyl-D-glucosamine 1-phosphate + CoA + H+ | cytosol | 2.3.1.157 | glmU [WP_057816517_1] | -
UDP-N-acetylglucosamine diphosphorylase | N-Acetyl-D-glucosamine 1-phosphate + H+ + UTP => Diphosphate + UDP-N-acetyl-D-glucosamine | cytosol | 2.7.7.23 | glmU [WP_057816517_1] | -
UDP-N-acetylglucosamine:undecaprenylphosphate N-acetylglucosamine -1-phosphate transferase | UDP-N-acetyl-D-glucosamine + Undecaprenyl phosphate => UMP + Undecaprenyl diphospho N-acetyl-glucosamine | cytosol | - | - | -
UDP-N-acetylglucosamine 1-carboxyvinyltransferase | Phosphoenolpyruvate + UDP-N-acetyl-D-glucosamine => Phosphate + UDP-N-acetyl-3-O-(1-carboxyvinyl)-D-glucosamine | cytosol | 2.5.1.7 | murA [WP_057820948_1] | -
UDP-N-acetylenolpyruvoylglucosamine reductase | H+ + NADPH + UDP-N-acetyl-3-O-(1-carboxyvinyl)-D-glucosamine => NADP+ + UDP-N-acetylmuramate | cytosol | 1.3.1.98 | murB [WP_057818609_1] | -
UDP-N-acetylmuramoyl-L-alanine synthetase | L-Alanine + ATP + UDP-N-acetylmuramate => ADP + H+ + Phosphate + UDP-N-acetylmuramoyl-L-alanine | cytosol | 6.3.2.8 | murC [WP_057818620_1] | -
UDP-N-acetylmuramoyl-L-alanyl-D-glutamate synthetase | ATP + D-Glutamate + UDP-N-acetylmuramoyl-L-alanine => ADP + H+ + Phosphate + UDP-N-acetylmuramoyl-L-alanyl-D-glutamate | cytosol | 6.3.2.9 | murD [WP_057818627_1] | -
UDP-N-acetylmuramoyl-L-alanyl-D-glutamyl-meso-2,6-diaminopimelate synthetase | Meso-2,6-Diaminoheptanedioate + ATP + UDP-N-acetylmuramoyl-L-alanyl-D-glutamate => ADP + H+ + Phosphate + UDP-N-acetylmuramoyl-L-alanyl-D-gamma-glutamyl-meso-2,6-diaminopimelate | cytosol | 6.3.2.13 | RIdsm_RS16230 [WP_057818635_1] | -
Glucose-1-phosphate thymidylyltransferase | DTTP + D-Glucose 1-phosphate + H+ => DTDPglucose + Diphosphate | cytosol | 2.7.7.24 | rfbA [WP_057817898_1] | -
DTDPglucose 4,6-dehydratase | DTDPglucose => DTDP-4-dehydro-6-deoxy-D-glucose + H2O | cytosol | 4.2.1.46 | RIdsm_RS25575 [WP_057812215_1] or RIdsm_RS14975 [WP_057816016_1] or rfbB [WP_057817894_1] or RIdsm_RS01675 [WP_074940366_1] | -
DTDP-4-dehydrorhamnose 3,5-epimerase | DTDP-4-dehydro-6-deoxy-D-glucose => DTDP-4-dehydro-6-deoxy-L-mannose | cytosol | 5.1.3.13 | rfbC [WP_057817891_1] | -
DTDP-4-dehydrorhamnose reductase | DTDP-4-dehydro-6-deoxy-L-mannose + H+ + NADPH => DTDP-L-rhamnose + NADP+ | cytosol | 1.1.1.133 | RIdsm_RS14965 [WP_057816203_1] or rfbD [WP_057817896_1] | -
UTP-glucose-1-phosphate uridylyltransferase (irreversible) | D-Glucose 1-phosphate + H+ + UTP => Diphosphate + UDPglucose | cytosol | 2.7.7.9 | galU [WP_057812192_1] | -
UDPglucose 6-dehydrogenase | H2O + 2 NAD+ + UDPglucose => 3 H+ + 2 NADH + UDP-D-glucuronate | cytosol | 1.1.1.22 | RIdsm_RS20220 [WP_057817900_1] | -
Glutamine-fructose-6-phosphate transaminase | D-Fructose 6-phosphate + L-Glutamine => D-Glucosamine 6-phosphate + L-Glutamate | cytosol | 2.6.1.16 | glmS [WP_057816516_1] or RIdsm_RS12085 [WP_057816613_1] | -
Phosphoglucosamine mutase | D-Glucosamine 1-phosphate <=> D-Glucosamine 6-phosphate | cytosol | 5.4.2.10 | glmM [WP_057813015_1] | -
Glutamate racemase | D-Glutamate <=> L-Glutamate | cytosol | 5.1.1.3 | murI [WP_057816631_1] | -
Murein D,D-carboxypeptidase (murein5px4p) (periplasm) | H2O + Two disacharide linked murein units, pentapeptide crosslinked tetrapeptide (A2pm->D-ala) (middle of chain) => D-Alanine + Two disacharide linked murein units, tetrapeptide corsslinked tetrapeptide (A2pm->D-ala) (middle of chain) | extracellular space | 3.4.16.4 | RIdsm_RS00855 [WP_074939881_1] | -
Murein D,D-carboxypeptidase (murein5px4px4p) (periplasm) | H2O + Three disacharide linked murein units (pentapeptide crosslinked tetrapeptide (A2pm->D-ala) tetrapeptide corsslinked tetrapeptide (A2pm->D-ala)) (middle of chain) => D-Alanine + Three disacharide linked murein units (tetrapeptide crosslinked tetrapeptide (A2pm->D-ala) & tetrapeptide corsslinked tetrapeptide (A2pm->D-ala)) (middle of chain) | extracellular space | 3.4.16.4 | RIdsm_RS00855 [WP_074939881_1] | -
Murein D,D-carboxypeptidase (murein5p5p) (periplasm) | H2O + Two linked disacharide pentapeptide murein units (uncrosslinked, middle of chain) => D-Alanine + Two linked disacharide pentapeptide and tetrapeptide murein units (uncrosslinked, middle of chain) | extracellular space | 3.4.16.4 | RIdsm_RS00855 [WP_074939881_1] | -
Murein D,D-carboxypeptidase (murein5p4p) (periplasm) | H2O + Two linked disacharide pentapeptide and tetrapeptide murein units (uncrosslinked, middle of chain) => D-Alanine + Two linked disacharide tetrapeptide murein units (uncrosslinked, middle of chain) | extracellular space | 3.4.16.4 | RIdsm_RS00855 [WP_074939881_1] | -
Murein D,D-carboxypeptidase (murein5p3p) (periplasm) | H2O + Two linked disacharide pentapeptide and tripeptide murein units (uncrosslinked, middle of chain) => D-Alanine + Two linked disacharide tetrapeptide and tripeptide murein units (uncrosslinked, middle of chain) | extracellular space | 3.4.16.4 | RIdsm_RS00855 [WP_074939881_1] | -
Myo-inositol 1-phosphatase | H2O + 1D-myo-Inositol 1-phosphate => Myo-Inositol + Phosphate | cytosol | 3.1.3.25 | RIdsm_RS13005 [WP_057815567_1] or hisN [WP_057816827_1] or RIdsm_RS17625 [WP_057816935_1] or WP_074940343.1 | -
Undecaprenyl-diphosphatase | H2O + Undecaprenyl diphosphate => H+ + Phosphate + Undecaprenyl phosphate | cytosol | - | RIdsm_RS25545 [WP_057813250_1] | -
Undecaprenyl-diphosphatase (periplasm) | H2O + Undecaprenyl diphosphate => H+ + Phosphate + Undecaprenyl phosphate | extracellular space | - | RIdsm_RS25545 [WP_057813250_1] | -
Undecaprenyl-diphosphatase (periplasm) | H2O + Undecaprenyl diphosphate => H+ + Phosphate + Undecaprenyl phosphate | periplasm | - | RIdsm_RS25545 [WP_057813250_1] | -
UDPgalactopyranose mutase | UDPgalactose => UDP-D-galacto-1,4-furanose | cytosol | 5.4.99.9 | WP_057812213.1 | -
GDP-mannose phyrophosphatase | GDP-D-mannose + H2O => GMP + 2 H+ + D-Mannose 1-phosphate | cytosol | 3.6.1.21 | - | -
Mannose-1-phosphate guanylyltransferase (GDP) | GDP + H+ + D-Mannose 1-phosphate => GDP-D-mannose + Phosphate | cytosol | 2.7.7.22 | RIdsm_RS20175 [WP_057817918_1] | -